FAD biosynthesis in Bordetella petrii DSM 12804

Class: Cofactor biosynthesis. Proteins placed by automatic annotation (unreviewed entries).

Sub-pathway: FAD from FMN
Step 1 of 1: FAD synthase (EC 2.7.7.2); riboflavin kinase (EC 2.7.1.26). Genes: ribF (Bpet2813, A9IRB7)
  FMN + ATP + H(+) = FAD + diphosphate [RHEA:17237]
  riboflavin + ATP = FMN + ADP + H(+) [RHEA:14357]
